IMP biosynthesis via de novo pathway in Tepidamorphus gemmatus

Class: Purine metabolism. Proteins placed by automatic annotation (unreviewed entries).

Sub-pathway: IMP from 5-formamido-1-(5-phospho-D-ribosyl)imidazole-4-carboxamide
Step 1 of 1: IMP cyclohydrolase (EC 3.5.4.10); phosphoribosylaminoimidazolecarboxamide formyltransferase (EC 2.1.2.3). Genes: purH (EDC22_103101, A0A4R3MHD6)
  IMP + H2O = 5-formamido-1-(5-phospho-D-ribosyl)imidazole-4-carboxamide [RHEA:18445]
  (6R)-10-formyltetrahydrofolate + 5-amino-1-(5-phospho-beta-D-ribosyl)imidazole-4-carboxamide = 5-formamido-1-(5-phospho-D-ribosyl)imidazole-4-carboxamide + (6S)-5,6,7,8-tetrahydrofolate [RHEA:22192]

Sub-pathway: N(1)-(5-phospho-D-ribosyl)glycinamide from 5-phospho-alpha-D-ribose 1-diphosphate
Step 1 of 2: amidophosphoribosyltransferase (EC 2.4.2.14). Genes: purF (EDC22_104149, A0A4R3ME27)
  5-phospho-beta-D-ribosylamine + L-glutamate + diphosphate = 5-phospho-alpha-D-ribose 1-diphosphate + L-glutamine + H2O [RHEA:14905]
Step 2 of 2: phosphoribosylamine--glycine ligase (EC 6.3.4.13). Genes: purD (EDC22_106171, A0A4R3M9U2)
  5-phospho-beta-D-ribosylamine + glycine + ATP = N(1)-(5-phospho-beta-D-ribosyl)glycinamide + ADP + phosphate + H(+) [RHEA:17453]

Sub-pathway: N(2)-formyl-N(1)-(5-phospho-D-ribosyl)glycinamide from N(1)-(5-phospho-D-ribosyl)glycinamide (10-formyl THF route)
Step 1 of 1: phosphoribosylglycinamide formyltransferase 1 (EC 2.1.2.2). Genes: purN (EDC22_104116, A0A4R3MG90)
  N(1)-(5-phospho-beta-D-ribosyl)glycinamide + (6R)-10-formyltetrahydrofolate = N(2)-formyl-N(1)-(5-phospho-beta-D-ribosyl)glycinamide + (6S)-5,6,7,8-tetrahydrofolate + H(+) [RHEA:15053]

Sub-pathway: 5-amino-1-(5-phospho-D-ribosyl)imidazole from N(2)-formyl-N(1)-(5-phospho-D-ribosyl)glycinamide
Step 1 of 2: phosphoribosylformylglycinamidine synthase (EC 6.3.5.3). Genes: purL (EDC22_11167, A0A4R3M0A4), purS (EDC22_11171, A0A4V2UY89)
  N(2)-formyl-N(1)-(5-phospho-beta-D-ribosyl)glycinamide + L-glutamine + ATP + H2O = 2-formamido-N(1)-(5-O-phospho-beta-D-ribosyl)acetamidine + L-glutamate + ADP + phosphate + H(+) [RHEA:17129]
Step 1 of 2: phosphoribosylformylglycinamidine synthase (EC 6.3.5.3); glutaminase (EC 3.5.1.2). Genes: purQ (EDC22_11170, A0A4R3M4Z5)
  N(2)-formyl-N(1)-(5-phospho-beta-D-ribosyl)glycinamide + L-glutamine + ATP + H2O = 2-formamido-N(1)-(5-O-phospho-beta-D-ribosyl)acetamidine + L-glutamate + ADP + phosphate + H(+) [RHEA:17129]
  L-glutamine + H2O = L-glutamate + NH4(+) [RHEA:15889]
Step 2 of 2: phosphoribosylformylglycinamidine cyclo-ligase (EC 6.3.3.1). Genes: purM (EDC22_104115, A0A4V2UZH9)
  2-formamido-N(1)-(5-O-phospho-beta-D-ribosyl)acetamidine + ATP = 5-amino-1-(5-phospho-beta-D-ribosyl)imidazole + ADP + phosphate + H(+) [RHEA:23032]

Sub-pathway: 5-amino-1-(5-phospho-D-ribosyl)imidazole-4-carboxylate from 5-amino-1-(5-phospho-D-ribosyl)imidazole (N5-CAIR route)
Step 1 of 2: 5-(carboxyamino)imidazole ribonucleotide synthase (EC 6.3.4.18). Genes: purK (EDC22_101207, A0A4R3MJ02)
  5-amino-1-(5-phospho-beta-D-ribosyl)imidazole + hydrogencarbonate + ATP = 5-carboxyamino-1-(5-phospho-D-ribosyl)imidazole + ADP + phosphate + 2 H(+) [RHEA:19317]
Step 2 of 2: 5-(carboxyamino)imidazole ribonucleotide mutase (EC 5.4.99.18). Genes: purE (EDC22_101204, A0A4R3MHM8)
  5-carboxyamino-1-(5-phospho-D-ribosyl)imidazole + H(+) = 5-amino-1-(5-phospho-D-ribosyl)imidazole-4-carboxylate [RHEA:13193]

Sub-pathway: 5-amino-1-(5-phospho-D-ribosyl)imidazole-4-carboxamide from 5-amino-1-(5-phospho-D-ribosyl)imidazole-4-carboxylate
Step 1 of 2: phosphoribosylaminoimidazolesuccinocarboxamide synthase (EC 6.3.2.6). Genes: purC (EDC22_11172, A0A4R3M2P3)
  5-amino-1-(5-phospho-D-ribosyl)imidazole-4-carboxylate + L-aspartate + ATP = (2S)-2-[5-amino-1-(5-phospho-beta-D-ribosyl)imidazole-4-carboxamido]succinate + ADP + phosphate + 2 H(+) [RHEA:22628]
Step 2 of 2: adenylosuccinate lyase (EC 4.3.2.2). Genes: EDC22_11175 (A0A4R3M0I1)
  N(6)-(1,2-dicarboxyethyl)-AMP = fumarate + AMP [RHEA:16853]
  (2S)-2-[5-amino-1-(5-phospho-beta-D-ribosyl)imidazole-4-carboxamido]succinate = 5-amino-1-(5-phospho-beta-D-ribosyl)imidazole-4-carboxamide + fumarate [RHEA:23920]
